Glycerophospholipid metabolism in Ferrimonas marina DSM 16917 (part 2 of 2)
Subsystem of EMBL GEMs Ferrimonas marina DSM 16917, a genome-scale metabolic model of Ferrimonas marina DSM 16917. It holds 191 reactions and 22 genes.
The model file names no subsystems; reactions are grouped by the subsystem or pathway that their identifiers have in BiGG, VMH, KEGG or MetaCyc, so a group may be only a fragment of its pathway.

- Glycerophosphoglycerol + H2O → Glycerol + Glycerol 3-phosphate + H+ in the cytosol. Glycerophosphodiester phosphodiesterase (Glycerophosphoglycerol) (EC 3.1.4.46), encoded by WP_067661836.1 or WP_082766648.1.
- 2-Acyl-sn-glycero-3-phosphoglycerol (n-C14:0) + H2O → Glycerophosphoglycerol + H+ + Tetradecanoate (n-C14:0) in the cytosol. Lysophospholipase L2 (2-acylglycerophosphoglycerol, n-C14:0), encoded by WP_067659796.1.
- 2-Acyl-sn-glycero-3-phosphoglycerol (n-C14:1) + H2O → Glycerophosphoglycerol + H+ + Tetradecenoate (n-C14:1) in the cytosol. Lysophospholipase L2 (2-acylglycerophosphoglycerol, n-C14:1), encoded by WP_067659796.1.
- 2-Acyl-sn-glycero-3-phosphoglycerol (n-C16:0) + H2O → Glycerophosphoglycerol + H+ + Hexadecanoate (n-C16:0) in the cytosol. Lysophospholipase L2 (2-acylglycerophosphoglycerol, n-C16:0), encoded by WP_067659796.1.
- 2-Acyl-sn-glycero-3-phosphoglycerol (n-C16:1) + H2O → Glycerophosphoglycerol + H+ + Hexadecenoate (n-C16:1) in the cytosol. Lysophospholipase L2 (2-acylglycerophosphoglycerol, n-C16:1), encoded by WP_067659796.1.
- 2-Acyl-sn-glycero-3-phosphoglycerol (n-C18:0) + H2O → Glycerophosphoglycerol + H+ + Octadecanoate (n-C18:0) in the cytosol. Lysophospholipase L2 (2-acylglycerophosphoglycerol, n-C18:0), encoded by WP_067659796.1.
- 2-Acyl-sn-glycero-3-phosphoglycerol (n-C18:1) + H2O → Glycerophosphoglycerol + H+ + Octadecenoate (n-C18:1) in the cytosol. Lysophospholipase L2 (2-acylglycerophosphoglycerol, n-C18:1), encoded by WP_067659796.1.
- H2O + Phosphatidylglycerophosphate (didodecanoyl, n-C12:0) → Phosphatidylglycerol (didodecanoyl, n-C12:0) + Phosphate in the periplasm. Phosphatidylglycerol phosphate phosphatase (periplasm, n-C14:0) (EC 3.1.3.27), encoded by WP_067664258.1.
- 2 Phosphatidylglycerol (didodecanoyl, n-C12:0) ⇌ Cardiolipin (tetradodecanoyl, n-C12:0) + Glycerol in the periplasm. Cardiolipin synthase (periplasmic, n-C12:0), encoded by WP_067657390.1 or WP_067661852.1.
- Cardiolipin (tetradodecanoyl, n-C12:0) + H2O → H+ + 1,2-didodecanoyl-sn-glycerol 3-phosphate + Phosphatidylglycerol (didodecanoyl, n-C12:0) in the periplasm. Cardiolipin hydrolase (periplasm, n-C12:0), no gene assigned.
- H2O + 1,2-didodecanoyl-sn-glycerol 3-phosphate → 2-dodecanoyl-sn-glycerol 3-phosphate + Dodecanoate (n-C12:0) in the periplasm. Phospholipase A1 (phosphatidate, n-C12:0) (periplasm) (EC 3.1.1.32), encoded by WP_067655230.1.
- H2O + 1,2-didodecanoyl-sn-glycerol 3-phosphate → 1-dodecanoyl-sn-glycerol 3-phosphate + Dodecanoate (n-C12:0) + H+ in the periplasm. Phospholipase A2 (phosphatidate, n-C12:0) (periplasm) (EC 3.1.1.4), encoded by WP_067655230.1.
- 1-dodecanoyl-sn-glycerol 3-phosphate + H2O → Dodecanoate (n-C12:0) + Glycerol 3-phosphate + H+ in the periplasm. Lysophospholipase L1 (2-acylglycerophosphotidate, n-C12:0) (periplasm) (EC 3.1.1.5), encoded by WP_067664396.1.
- H2O + Phosphatidylglycerol (didodecanoyl, n-C12:0) → 2-Acyl-sn-glycero-3-phosphoglycerol (n-C12:0) + Dodecanoate (n-C12:0) + H+ in the periplasm. Phospholipase A1 (phosphatidylglycerol, n-C12:0) (periplasm), encoded by WP_067655230.1.
- H2O + Phosphatidylglycerol (didodecanoyl, n-C12:0) → 1-Acyl-sn-glycero-3-phosphoglycerol (n-C12:0) + Dodecanoate (n-C12:0) + H+ in the periplasm. Phospholipase A2 (phosphatidylglycerol, n-C12:0) (periplasm), encoded by WP_067655230.1.
- 1-Acyl-sn-glycero-3-phosphoglycerol (n-C12:0) + H2O → Dodecanoate (n-C12:0) + Glycerophosphoglycerol + H+ in the periplasm. Lysophospholipase L1 (2-acylglycerophosphoglycerol, n-C12:0) (periplasm), encoded by WP_067664396.1.
- 2 Phosphatidylglycerol (ditetradecanoyl, n-C14:0) ⇌ Cardiolipin (tetratetradecanoyl, n-C14:0) + Glycerol in the periplasm. Cardiolipin synthase (periplasmic, n-C14:0), encoded by WP_067657390.1 or WP_067661852.1.
- Cardiolipin (tetratetradecanoyl, n-C14:0) + H2O → H+ + 1,2-ditetradecanoyl-sn-glycerol 3-phosphate + Phosphatidylglycerol (ditetradecanoyl, n-C14:0) in the periplasm. Cardiolipin hydrolase (periplasm, n-C14:0), no gene assigned.
- H2O + 1,2-ditetradecanoyl-sn-glycerol 3-phosphate → 2-tetradecanoyl-sn-glycerol 3-phosphate + Tetradecanoate (n-C14:0) in the periplasm. Phospholipase A1 (phosphatidate, n-C14:0) (periplasm) (EC 3.1.1.32), encoded by WP_067655230.1.
- H2O + 1,2-ditetradecanoyl-sn-glycerol 3-phosphate → 1-tetradecanoyl-sn-glycerol 3-phosphate + H+ + Tetradecanoate (n-C14:0) in the periplasm. Phospholipase A2 (phosphatidate, n-C14:0) (periplasm) (EC 3.1.1.4), encoded by WP_067655230.1.
- 1-tetradecanoyl-sn-glycerol 3-phosphate + H2O → Glycerol 3-phosphate + H+ + Tetradecanoate (n-C14:0) in the periplasm. Lysophospholipase L1 (2-acylglycerophosphotidate, n-C14:0) (periplasm) (EC 3.1.1.5), encoded by WP_067664396.1.
- H2O + Phosphatidylglycerol (ditetradecanoyl, n-C14:0) → 2-Acyl-sn-glycero-3-phosphoglycerol (n-C14:0) + H+ + Tetradecanoate (n-C14:0) in the periplasm. Phospholipase A1 (phosphatidylglycerol, n-C14:0) (periplasm), encoded by WP_067655230.1.
- H2O + Phosphatidylglycerol (ditetradecanoyl, n-C14:0) → 1-Acyl-sn-glycero-3-phosphoglycerol (n-C14:0) + H+ + Tetradecanoate (n-C14:0) in the periplasm. Phospholipase A2 (phosphatidylglycerol, n-C14:0) (periplasm), encoded by WP_067655230.1.
- 1-Acyl-sn-glycero-3-phosphoglycerol (n-C14:0) + H2O → Glycerophosphoglycerol + H+ + Tetradecanoate (n-C14:0) in the periplasm. Lysophospholipase L1 (2-acylglycerophosphoglycerol, n-C14:0) (periplasm), encoded by WP_067664396.1.
- 2 Phosphatidylglycerol (ditetradec-7-enoyl, n-C14:1) ⇌ Cardiolipin (tetratetradec-7-enoyl, n-C14:1) + Glycerol in the periplasm. Cardiolipin synthase (periplasmic, n-C14:1), encoded by WP_067657390.1 or WP_067661852.1.
- Cardiolipin (tetratetradec-7-enoyl, n-C14:1) + H2O → H+ + 1,2-ditetradec-7-enoyl-sn-glycerol 3-phosphate + Phosphatidylglycerol (ditetradec-7-enoyl, n-C14:1) in the periplasm. Cardiolipin hydrolase (periplasm, n-C14:1), no gene assigned.
- H2O + 1,2-ditetradec-7-enoyl-sn-glycerol 3-phosphate → 2-tetradec-7-enoyl-sn-glycerol 3-phosphate + Tetradecenoate (n-C14:1) in the periplasm. Phospholipase A1 (phosphatidate, n-C14:1) (periplasm) (EC 3.1.1.32), encoded by WP_067655230.1.
- H2O + 1,2-ditetradec-7-enoyl-sn-glycerol 3-phosphate → 1-tetradec-7-enoyl-sn-glycerol 3-phosphate + H+ + Tetradecenoate (n-C14:1) in the periplasm. Phospholipase A2 (phosphatidate, n-C14:1) (periplasm) (EC 3.1.1.4), encoded by WP_067655230.1.
- 1-tetradec-7-enoyl-sn-glycerol 3-phosphate + H2O → Glycerol 3-phosphate + H+ + Tetradecenoate (n-C14:1) in the periplasm. Lysophospholipase L1 (2-acylglycerophosphotidate, n-C14:1) (periplasm) (EC 3.1.1.5), encoded by WP_067664396.1.
- H2O + Phosphatidylglycerol (ditetradec-7-enoyl, n-C14:1) → 2-Acyl-sn-glycero-3-phosphoglycerol (n-C14:1) + H+ + Tetradecenoate (n-C14:1) in the periplasm. Phospholipase A1 (phosphatidylglycerol, n-C14:1) (periplasm), encoded by WP_067655230.1.
- H2O + Phosphatidylglycerol (ditetradec-7-enoyl, n-C14:1) → 1-Acyl-sn-glycero-3-phosphoglycerol (n-C14:1) + H+ + Tetradecenoate (n-C14:1) in the periplasm. Phospholipase A2 (phosphatidylglycerol, n-C14:1) (periplasm), encoded by WP_067655230.1.
- 1-Acyl-sn-glycero-3-phosphoglycerol (n-C14:1) + H2O → Glycerophosphoglycerol + H+ + Tetradecenoate (n-C14:1) in the periplasm. Lysophospholipase L1 (2-acylglycerophosphoglycerol, n-C14:1) (periplasm), encoded by WP_067664396.1.
- 2 Phosphatidylglycerol (dihexadecanoyl, n-C16:0) ⇌ Cardiolipin (tetrahexadecanoyl, n-C16:0) + Glycerol in the periplasm. Cardiolipin synthase (periplasmic, n-C16:0), encoded by WP_067657390.1 or WP_067661852.1.
- Cardiolipin (tetrahexadecanoyl, n-C16:0) + H2O → H+ + 1,2-dihexadecanoyl-sn-glycerol 3-phosphate + Phosphatidylglycerol (dihexadecanoyl, n-C16:0) in the periplasm. Cardiolipin hydrolase (periplasm, n-C16:0), no gene assigned.
- H2O + 1,2-dihexadecanoyl-sn-glycerol 3-phosphate → 2-hexadecanoyl-sn-glycerol 3-phosphate + Hexadecanoate (n-C16:0) in the periplasm. Phospholipase A1 (phosphatidate, n-C16:0) (periplasm) (EC 3.1.1.32), encoded by WP_067655230.1.
- H2O + 1,2-dihexadecanoyl-sn-glycerol 3-phosphate → 1-hexadecanoyl-sn-glycerol 3-phosphate + H+ + Hexadecanoate (n-C16:0) in the periplasm. Phospholipase A2 (phosphatidate, n-C16:0) (periplasm) (EC 3.1.1.4), encoded by WP_067655230.1.
- 1-hexadecanoyl-sn-glycerol 3-phosphate + H2O → Glycerol 3-phosphate + H+ + Hexadecanoate (n-C16:0) in the periplasm. Lysophospholipase L1 (2-acylglycerophosphotidate, n-C16:0) (periplasm) (EC 3.1.1.5), encoded by WP_067664396.1.
- H2O + Phosphatidylglycerol (dihexadecanoyl, n-C16:0) → 2-Acyl-sn-glycero-3-phosphoglycerol (n-C16:0) + H+ + Hexadecanoate (n-C16:0) in the periplasm. Phospholipase A1 (phosphatidylglycerol, n-C16:0) (periplasm), encoded by WP_067655230.1.
- H2O + Phosphatidylglycerol (dihexadecanoyl, n-C16:0) → 1-Acyl-sn-glycero-3-phosphoglycerol (n-C16:0) + H+ + Hexadecanoate (n-C16:0) in the periplasm. Phospholipase A2 (phosphatidylglycerol, n-C16:0) (periplasm), encoded by WP_067655230.1.
- 1-Acyl-sn-glycero-3-phosphoglycerol (n-C16:0) + H2O → Glycerophosphoglycerol + H+ + Hexadecanoate (n-C16:0) in the periplasm. Lysophospholipase L1 (2-acylglycerophosphoglycerol, n-C16:0) (periplasm), encoded by WP_067664396.1.
- 2 Phosphatidylglycerol (dihexadec-9-enoyl, n-C16:1) ⇌ Cardiolipin (tetrahexadec-9-enoyl, n-C16:1) + Glycerol in the periplasm. Cardiolipin synthase (periplasmic, n-C16:1), encoded by WP_067657390.1 or WP_067661852.1.
- Cardiolipin (tetrahexadec-9-enoyl, n-C16:1) + H2O → H+ + 1,2-dihexadec-9-enoyl-sn-glycerol 3-phosphate + Phosphatidylglycerol (dihexadec-9-enoyl, n-C16:1) in the periplasm. Cardiolipin hydrolase (periplasm, n-C16:1), no gene assigned.
- H2O + 1,2-dihexadec-9-enoyl-sn-glycerol 3-phosphate → 2-hexadec-9-enoyl-sn-glycerol 3-phosphate + Hexadecenoate (n-C16:1) in the periplasm. Phospholipase A1 (phosphatidate, n-C16:1) (periplasm), encoded by WP_067655230.1.
- H2O + 1,2-dihexadec-9-enoyl-sn-glycerol 3-phosphate → 1-hexadec-9-enoyl-sn-glycerol 3-phosphate + H+ + Hexadecenoate (n-C16:1) in the periplasm. Phospholipase A2 (phosphatidate, n-C16:1) (periplasm), encoded by WP_067655230.1.
- 1-hexadec-9-enoyl-sn-glycerol 3-phosphate + H2O → Glycerol 3-phosphate + H+ + Hexadecenoate (n-C16:1) in the periplasm. Lysophospholipase L1 (2-acylglycerophosphotidate, n-C16:1) (periplasm), encoded by WP_067664396.1.
- H2O + Phosphatidylglycerol (dihexadec-9-enoyl, n-C16:1) → 2-Acyl-sn-glycero-3-phosphoglycerol (n-C16:1) + H+ + Hexadecenoate (n-C16:1) in the periplasm. Phospholipase A1 (phosphatidylglycerol, n-C16:1) (periplasm), encoded by WP_067655230.1.
- H2O + Phosphatidylglycerol (dihexadec-9-enoyl, n-C16:1) → 1-Acyl-sn-glycero-3-phosphoglycerol (n-C16:1) + H+ + Hexadecenoate (n-C16:1) in the periplasm. Phospholipase A2 (phosphatidylglycerol, n-C16:1) (periplasm), encoded by WP_067655230.1.
- 1-Acyl-sn-glycero-3-phosphoglycerol (n-C16:1) + H2O → Glycerophosphoglycerol + H+ + Hexadecenoate (n-C16:1) in the periplasm. Lysophospholipase L1 (2-acylglycerophosphoglycerol, n-C16:1) (periplasm), encoded by WP_067664396.1.
- 2 Phosphatidylglycerol (dioctadecanoyl, n-C18:0) ⇌ Cardiolipin (tetraoctadecanoyl, n-C18:0) + Glycerol in the periplasm. Cardiolipin synthase (periplasmic, n-C18:0), encoded by WP_067657390.1 or WP_067661852.1.
- Cardiolipin (tetraoctadecanoyl, n-C18:0) + H2O → H+ + 1,2-dioctadecanoyl-sn-glycerol 3-phosphate + Phosphatidylglycerol (dioctadecanoyl, n-C18:0) in the periplasm. Cardiolipin hydrolase (periplasm, n-C18:0), no gene assigned.
- H2O + 1,2-dioctadecanoyl-sn-glycerol 3-phosphate → 2-octadecanoyl-sn-glycerol 3-phosphate + Octadecanoate (n-C18:0) in the periplasm. Phospholipase A1 (phosphatidate, n-C18:0) (periplasm) (EC 3.1.1.32), encoded by WP_067655230.1.
- H2O + 1,2-dioctadecanoyl-sn-glycerol 3-phosphate → 1-octadecanoyl-sn-glycerol 3-phosphate + H+ + Octadecanoate (n-C18:0) in the periplasm. Phospholipase A2 (phosphatidate, n-C18:0) (periplasm) (EC 3.1.1.4), encoded by WP_067655230.1.
- 1-octadecanoyl-sn-glycerol 3-phosphate + H2O → Glycerol 3-phosphate + H+ + Octadecanoate (n-C18:0) in the periplasm. Lysophospholipase L1 (2-acylglycerophosphotidate, n-C18:0) (periplasm) (EC 3.1.1.5), encoded by WP_067664396.1.
- H2O + Phosphatidylglycerol (dioctadecanoyl, n-C18:0) → 2-Acyl-sn-glycero-3-phosphoglycerol (n-C18:0) + H+ + Octadecanoate (n-C18:0) in the periplasm. Phospholipase A1 (phosphatidylglycerol, n-C18:0) (periplasm), encoded by WP_067655230.1.
- H2O + Phosphatidylglycerol (dioctadecanoyl, n-C18:0) → 1-Acyl-sn-glycero-3-phosphoglycerol (n-C18:0) + H+ + Octadecanoate (n-C18:0) in the periplasm. Phospholipase A2 (phosphatidylglycerol, n-C18:0) (periplasm), encoded by WP_067655230.1.
- 1-Acyl-sn-glycero-3-phosphoglycerol (n-C18:0) + H2O → Glycerophosphoglycerol + H+ + Octadecanoate (n-C18:0) in the periplasm. Lysophospholipase L1 (2-acylglycerophosphoglycerol, n-C18:0) (periplasm), encoded by WP_067664396.1.
- 2 Phosphatidylglycerol (dioctadec-11-enoyl, n-C18:1) ⇌ Cardiolipin (tetraoctadec-11-enoyl, n-C18:1) + Glycerol in the periplasm. Cardiolipin synthase (periplasmic, n-C18:1), encoded by WP_067657390.1 or WP_067661852.1.
- Cardiolipin (tetraoctadec-11-enoyl, n-C18:1) + H2O → H+ + 1,2-dioctadec-11-enoyl-sn-glycerol 3-phosphate + Phosphatidylglycerol (dioctadec-11-enoyl, n-C18:1) in the periplasm. Cardiolipin hydrolase (periplasm, n-C18:1), no gene assigned.
- H2O + 1,2-dioctadec-11-enoyl-sn-glycerol 3-phosphate → 2-octadec-11-enoyl-sn-glycerol 3-phosphate + Octadecenoate (n-C18:1) in the periplasm. Phospholipase A1 (phosphatidate, n-C18:1) (periplasm), encoded by WP_067655230.1.
- H2O + 1,2-dioctadec-11-enoyl-sn-glycerol 3-phosphate → 1-octadec-11-enoyl-sn-glycerol 3-phosphate + H+ + Octadecenoate (n-C18:1) in the periplasm. Phospholipase A2 (phosphatidate, n-C18:1) (periplasm), encoded by WP_067655230.1.
- 1-octadec-11-enoyl-sn-glycerol 3-phosphate + H2O → Glycerol 3-phosphate + H+ + Octadecenoate (n-C18:1) in the periplasm. Lysophospholipase L1 (2-acylglycerophosphotidate, n-C18:1) (periplasm), encoded by WP_067664396.1.
- H2O + Phosphatidylglycerol (dioctadec-11-enoyl, n-C18:1) → 2-Acyl-sn-glycero-3-phosphoglycerol (n-C18:1) + H+ + Octadecenoate (n-C18:1) in the periplasm. Phospholipase A1 (phosphatidylglycerol, n-C18:1) (periplasm), encoded by WP_067655230.1.
- H2O + Phosphatidylglycerol (dioctadec-11-enoyl, n-C18:1) → 1-Acyl-sn-glycero-3-phosphoglycerol (n-C18:1) + H+ + Octadecenoate (n-C18:1) in the periplasm. Phospholipase A2 (phosphatidylglycerol, n-C18:1) (periplasm), encoded by WP_067655230.1.
- 1-Acyl-sn-glycero-3-phosphoglycerol (n-C18:1) + H2O → Glycerophosphoglycerol + H+ + Octadecenoate (n-C18:1) in the periplasm. Lysophospholipase L1 (2-acylglycerophosphoglycerol, n-C18:1) (periplasm), encoded by WP_067664396.1.
- H2O + Phosphatidylglycerophosphate (ditetradecanoyl, n-C14:0) → Phosphatidylglycerol (ditetradecanoyl, n-C14:0) + Phosphate in the periplasm. Phosphatidylglycerol phosphate phosphatase (periplasm, n-C14:0), encoded by WP_067664258.1.
- H2O + Phosphatidylglycerophosphate (ditetradec-7-enoyl, n-C14:1) → Phosphatidylglycerol (ditetradec-7-enoyl, n-C14:1) + Phosphate in the periplasm. Phosphatidylglycerol phosphate phosphatase (periplasm, n-C14:1), encoded by WP_067664258.1.
- H2O + Phosphatidylglycerophosphate (dihexadecanoyl, n-C16:0) → Phosphatidylglycerol (dihexadecanoyl, n-C16:0) + Phosphate in the periplasm. Phosphatidylglycerol phosphate phosphatase (periplasm, n-C16:0) (EC 3.1.3.27), encoded by WP_067664258.1.
- H2O + Phosphatidylglycerophosphate (dihexadec-9-enoyl, n-C16:1) → Phosphatidylglycerol (dihexadec-9-enoyl, n-C16:1) + Phosphate in the periplasm. Phosphatidylglycerol phosphate phosphatase (periplasm, n-C16:1) (EC 3.1.3.27), encoded by WP_067664258.1.
- H2O + Phosphatidylglycerophosphate (dioctadecanoyl, n-C18:0) → Phosphatidylglycerol (dioctadecanoyl, n-C18:0) + Phosphate in the periplasm. Phosphatidylglycerol phosphate phosphatase (periplasm, n-C18:0) (EC 3.1.3.27), encoded by WP_067664258.1.
- H2O + Phosphatidylglycerophosphate (dioctadec-11-enoyl, n-C18:1) → Phosphatidylglycerol (dioctadec-11-enoyl, n-C18:1) + Phosphate in the periplasm. Phosphatidylglycerol phosphate phosphatase (periplasm, n-C18:1) (EC 3.1.3.27), encoded by WP_067664258.1.
- H2O + Phosphatidylethanolamine (didodecanoyl, n-C12:0) → 2-Acyl-sn-glycero-3-phosphoethanolamine (n-C12:0) + Dodecanoate (n-C12:0) + H+ in the periplasm. Phospholipase A1 (phosphatidylethanolamine, n-C12:0) (periplasm), encoded by WP_067655230.1.
- H2O + Phosphatidylethanolamine (ditetradecanoyl, n-C14:0) → 2-Acyl-sn-glycero-3-phosphoethanolamine (n-C14:0) + H+ + Tetradecanoate (n-C14:0) in the periplasm. Phospholipase A1 (phosphatidylethanolamine, n-C14:0) (periplasm), encoded by WP_067655230.1.
- H2O + Phosphatidylethanolamine (ditetradec-7-enoyl, n-C14:1) → 2-Acyl-sn-glycero-3-phosphoethanolamine (n-C14:1) + H+ + Tetradecenoate (n-C14:1) in the periplasm. Phospholipase A1 (phosphatidylethanolamine, n-C14:1) (periplasm), encoded by WP_067655230.1.
- H2O + Phosphatidylethanolamine (dihexadecanoyl, n-C16:0) → 2-Acyl-sn-glycero-3-phosphoethanolamine (n-C16:0) + H+ + Hexadecanoate (n-C16:0) in the periplasm. Phospholipase A1 (phosphatidylethanolamine, n-C16:0) (periplasm) (EC 3.1.1.32), encoded by WP_067655230.1.
- H2O + Phosphatidylethanolamine (dihexadec-9enoyl, n-C16:1) → 2-Acyl-sn-glycero-3-phosphoethanolamine (n-C16:1) + H+ + Hexadecenoate (n-C16:1) in the periplasm. Phospholipase A1 (phosphatidylethanolamine, n-C16:1) (periplasm), encoded by WP_067655230.1.
- H2O + Phosphatidylethanolamine (dioctadecanoyl, n-C18:0) → 2-Acyl-sn-glycero-3-phosphoethanolamine (n-C18:0) + H+ + Octadecanoate (n-C18:0) in the periplasm. Phospholipase A1 (phosphatidylethanolamine, n-C18:0) (periplasm) (EC 3.1.1.32), encoded by WP_067655230.1.
- H2O + Phosphatidylethanolamine (dioctadec-11-enoyl, n-C18:1) → 2-Acyl-sn-glycero-3-phosphoethanolamine (n-C18:1) + H+ + Octadecenoate (n-C18:1) in the periplasm. Phospholipase A1 (phosphatidylethanolamine, n-C18:1) (periplasm), encoded by WP_067655230.1.
- H2O + Phosphatidylethanolamine (didodecanoyl, n-C12:0) → 1-Acyl-sn-glycero-3-phosphoethanolamine (n-C12:0) + Dodecanoate (n-C12:0) + H+ in the periplasm. Phospholipase A2 (phosphatidylethanolamine, n-C12:0) (periplasm), encoded by WP_067655230.1.
- 1-Acyl-sn-glycero-3-phosphoethanolamine (n-C12:0) + H2O → Dodecanoate (n-C12:0) + Sn-Glycero-3-phosphoethanolamine + H+ in the periplasm. Lysophospholipase L1 (2-acylglycerophosphoethanolamine, n-C12:0) (periplasm), encoded by WP_067664396.1.
- H2O + Phosphatidylethanolamine (ditetradecanoyl, n-C14:0) → 1-Acyl-sn-glycero-3-phosphoethanolamine (n-C14:0) + H+ + Tetradecanoate (n-C14:0) in the periplasm. Phospholipase A2 (phosphatidylethanolamine, n-C14:0) (periplasm), encoded by WP_067655230.1.
- 1-Acyl-sn-glycero-3-phosphoethanolamine (n-C14:0) + H2O → Sn-Glycero-3-phosphoethanolamine + H+ + Tetradecanoate (n-C14:0) in the periplasm. Lysophospholipase L1 (2-acylglycerophosphoethanolamine, n-C14:0) (periplasm), encoded by WP_067664396.1.
- H2O + Phosphatidylethanolamine (ditetradec-7-enoyl, n-C14:1) → 1-Acyl-sn-glycero-3-phosphoethanolamine (n-C14:1) + H+ + Tetradecenoate (n-C14:1) in the periplasm. Phospholipase A2 (phosphatidylethanolamine, n-C14:1) (periplasm), encoded by WP_067655230.1.
- 1-Acyl-sn-glycero-3-phosphoethanolamine (n-C14:1) + H2O → Sn-Glycero-3-phosphoethanolamine + H+ + Tetradecenoate (n-C14:1) in the periplasm. Lysophospholipase L1 (2-acylglycerophosphoethanolamine, n-C14:1) (periplasm), encoded by WP_067664396.1.
- H2O + Phosphatidylethanolamine (dihexadecanoyl, n-C16:0) → 1-Acyl-sn-glycero-3-phosphoethanolamine (n-C16:0) + H+ + Hexadecanoate (n-C16:0) in the periplasm. Phospholipase A2 (phosphatidylethanolamine, n-C16:0) (periplasm), encoded by WP_067655230.1.
- 1-Acyl-sn-glycero-3-phosphoethanolamine (n-C16:0) + H2O → Sn-Glycero-3-phosphoethanolamine + H+ + Hexadecanoate (n-C16:0) in the periplasm. Lysophospholipase L1 (2-acylglycerophosphoethanolamine, n-C16:0) (periplasm), encoded by WP_067664396.1.
- H2O + Phosphatidylethanolamine (dihexadec-9enoyl, n-C16:1) → 1-Acyl-sn-glycero-3-phosphoethanolamine (n-C16:1) + H+ + Hexadecenoate (n-C16:1) in the periplasm. Phospholipase A2 (phosphatidylethanolamine, n-C16:1) (periplasm), encoded by WP_067655230.1.
- 1-Acyl-sn-glycero-3-phosphoethanolamine (n-C16:1) + H2O → Sn-Glycero-3-phosphoethanolamine + H+ + Hexadecenoate (n-C16:1) in the periplasm. Lysophospholipase L1 (2-acylglycerophosphoethanolamine, n-C16:1) (periplasm), encoded by WP_067664396.1.
- H2O + Phosphatidylethanolamine (dioctadecanoyl, n-C18:0) → 1-Acyl-sn-glycero-3-phosphoethanolamine (n-C18:0) + H+ + Octadecanoate (n-C18:0) in the periplasm. Phospholipase A2 (phosphatidylethanolamine, n-C18:0) (periplasm), encoded by WP_067655230.1.
- 1-Acyl-sn-glycero-3-phosphoethanolamine (n-C18:0) + H2O → Sn-Glycero-3-phosphoethanolamine + H+ + Octadecanoate (n-C18:0) in the periplasm. Lysophospholipase L1 (2-acylglycerophosphoethanolamine, n-C18:0) (periplasm), encoded by WP_067664396.1.
- H2O + Phosphatidylethanolamine (dioctadec-11-enoyl, n-C18:1) → 1-Acyl-sn-glycero-3-phosphoethanolamine (n-C18:1) + H+ + Octadecenoate (n-C18:1) in the periplasm. Phospholipase A2 (phosphatidylethanolamine, n-C18:1) (periplasm), encoded by WP_067655230.1.
- 1-Acyl-sn-glycero-3-phosphoethanolamine (n-C18:1) + H2O → Sn-Glycero-3-phosphoethanolamine + H+ + Octadecenoate (n-C18:1) in the periplasm. Lysophospholipase L1 (2-acylglycerophosphoethanolamine, n-C18:1) (periplasm), encoded by WP_067664396.1.